Tricarboxylic acid cycle in Sinorhizobium terangae

Class: Carbohydrate metabolism. Proteins placed by automatic annotation (unreviewed entries).

Sub-pathway: isocitrate from oxaloacetate
Step 1 of 2: citrate synthase (unknown stereospecificity) (EC 2.3.3.16); citrate (Si)-synthase (EC 2.3.3.1). Genes: gltA (Q6YN07), gltA (GHK62_28890, A0A6N7LLI4)
  oxaloacetate + acetyl-CoA + H2O = citrate + CoA + H(+) [RHEA:16845]
Step 2 of 2: aconitate hydratase (EC 4.2.1.3). Genes: acnA (GHK62_26015, A0A6N7LJU3)
  citrate = D-threo-isocitrate [RHEA:10336]
Step 2 of 2: aconitate hydratase (EC 4.2.1.3); 2-methylisocitrate dehydratase (EC 4.2.1.99). Genes: acnA (GHK62_02625, A0A6N7L727)
  citrate = D-threo-isocitrate [RHEA:10336]
  (2S,3R)-3-hydroxybutane-1,2,3-tricarboxylate = 2-methyl-cis-aconitate + H2O [RHEA:17941]

Sub-pathway: succinate from succinyl-CoA (ligase route)
Step 1 of 1: succinate--CoA ligase (ADP-forming) (EC 6.2.1.5); succinate--CoA ligase (GDP-forming) (EC 6.2.1.4). Genes: sucD (GHK62_02105, A0A6N7L9G3), sucD (GHK62_25500, A0A6N7LKZ9)
  succinate + ATP + CoA = succinyl-CoA + ADP + phosphate [RHEA:17661]
  GTP + succinate + CoA = succinyl-CoA + GDP + phosphate [RHEA:22120]
Step 1 of 1: succinate--CoA ligase (ADP-forming) (EC 6.2.1.5); succinate--CoA ligase (GDP-forming) (EC 6.2.1.4); malate--CoA ligase (EC 6.2.1.9). Genes: sucC (GHK62_02110, A0A6N7L7M3), sucC (GHK62_25505, A0A6N7LJD8)
  succinate + ATP + CoA = succinyl-CoA + ADP + phosphate [RHEA:17661]
  GTP + succinate + CoA = succinyl-CoA + GDP + phosphate [RHEA:22120]
  (S)-malate + ATP + CoA = (S)-malyl-CoA + ADP + phosphate [RHEA:26193]

Sub-pathway: fumarate from succinate (eukaryal route)
Step 1 of 1: succinate dehydrogenase (EC 1.3.5.1). Genes: sdhB (GHK62_02135, A0A6N7L703), GHK62_02140 (A0A6N7L7C2)
  a quinone + succinate = fumarate + a quinol [RHEA:40523]

Sub-pathway: (S)-malate from fumarate
Step 1 of 1: fumarate hydratase (EC 4.2.1.2). Genes: fumC (GHK62_19965, A0A6N7LGD6)
  (S)-malate = fumarate + H2O [RHEA:12460]

Not placed at a step:
Other members. Genes: sdhD (GHK62_02145, A0A6N7L6V2), GHK62_23150 (A0A6N7LL26), GHK62_32450 (A0A6N7LQA3)
